Organism: Lutibacter agarilyticus. Proteins placed by automatic annotation (unreviewed entries).

Sub-pathway: GMP from XMP (L-Gln route)
Step 1 of 1: GMP synthase (glutamine-hydrolyzing) (EC 6.3.5.2). Genes: guaA (SAMN06265371_103365, A0A238WMB2)
  XMP + L-glutamine + ATP + H2O = GMP + L-glutamate + AMP + diphosphate + 2 H(+) [RHEA:11680]

Pathway: GMP biosynthesis (purine metabolism) in Lutibacter agarilyticus.
